Nutrient uptake > nitrogen assimilation > systemic nitrogen signalling > signalling polypeptide (CEPD)
Punica granatum, MapMan bin assignment (PLAZA 5.0)

Identifier: 25.1.1.3
Parent bin: Nutrient uptake > nitrogen assimilation > systemic nitrogen signalling

Genes assigned to this bin (2):
- PGR119G0036
- PGR044G2716
